Organism: Xenopus tropicalis

Ligands in cell-cell communication lists:
agrn: listed by ConnectomeDB2025; inferred from the human pair; PMID 16630822

Receptor: atp1a3